# Purine metabolism - Erwinia sorbitola
KEGG pathway erwi00230
Organism: Erwinia sorbitola (Prokaryotes > Bacteria > Enterobacteria > Erwinia)
Derived from the reference map by orthology, which does not show that the pathway is active here.
Class: Metabolism > Nucleotide metabolism

[De novo purine biosynthesis, PRPP + glutamine => IMP (module M00048, complete in this genome)]
1. 5-Phospho-alpha-D-ribose 1-diphosphate + L-Glutamine => 5-Phosphoribosylamine. 5-Phosphoribosylamine + Diphosphate + L-Glutamate <=> L-Glutamine + 5-Phospho-alpha-D-ribose 1-diphosphate + H2O (R01072, EC 2.4.2.14). Catalysed by amidophosphoribosyltransferase: purF (GN242_06255).
2. 5-Phosphoribosylamine => 5'-Phosphoribosylglycinamide. ATP + 5-Phosphoribosylamine + Glycine <=> ADP + Orthophosphate + 5'-Phosphoribosylglycinamide (R04144, EC 6.3.4.13). Catalysed by phosphoribosylamine---glycine ligase: purD (GN242_19685).
3. 5'-Phosphoribosylglycinamide => 5'-Phosphoribosyl-N-formylglycinamide. 10-Formyltetrahydrofolate + 5'-Phosphoribosylglycinamide <=> Tetrahydrofolate + 5'-Phosphoribosyl-N-formylglycinamide (R04325, EC 2.1.2.2). Catalysed by phosphoribosylglycinamide formyltransferase 1: purN (GN242_05390). Alternatively: Formate + ATP + 5'-Phosphoribosylglycinamide <=> ADP + Orthophosphate + 5'-Phosphoribosyl-N-formylglycinamide (R06974, EC 6.3.1.21). Catalysed by phosphoribosylglycinamide formyltransferase 2: purT (GN242_11385).
4. 5'-Phosphoribosyl-N-formylglycinamide => 2-(Formamido)-N1-(5'-phosphoribosyl)acetamidine. ATP + 5'-Phosphoribosyl-N-formylglycinamide + L-Glutamine + H2O <=> ADP + Orthophosphate + 2-(Formamido)-N1-(5'-phosphoribosyl)acetamidine + L-Glutamate (R04463, EC 6.3.5.3). Catalysed by phosphoribosylformylglycinamidine synthase: purL (GN242_05115).
5. 2-(Formamido)-N1-(5'-phosphoribosyl)acetamidine => Aminoimidazole ribotide. ATP + 2-(Formamido)-N1-(5'-phosphoribosyl)acetamidine <=> ADP + Orthophosphate + Aminoimidazole ribotide (R04208, EC 6.3.3.1). Catalysed by phosphoribosylformylglycinamidine cyclo-ligase: purM (GN242_05395).
6. Aminoimidazole ribotide => 5-Carboxyamino-1-(5-phospho-D-ribosyl)imidazole. ATP + Aminoimidazole ribotide + HCO3- <=> ADP + Orthophosphate + 5-Carboxyamino-1-(5-phospho-D-ribosyl)imidazole (R07404, EC 6.3.4.18). Catalysed by 5-(carboxyamino)imidazole ribonucleotide synthase: purK (GN242_15760).
7. 5-Carboxyamino-1-(5-phospho-D-ribosyl)imidazole <=> 1-(5-Phospho-D-ribosyl)-5-amino-4-imidazolecarboxylate (R07405, EC 5.4.99.18). Catalysed by 5-(carboxyamino)imidazole ribonucleotide mutase: purE (GN242_15755).
8. 1-(5-Phospho-D-ribosyl)-5-amino-4-imidazolecarboxylate <=> 1-(5'-Phosphoribosyl)-5-amino-4-(N-succinocarboxamide)-imidazole. ATP + 1-(5-Phospho-D-ribosyl)-5-amino-4-imidazolecarboxylate + L-Aspartate <=> ADP + Orthophosphate + 1-(5'-Phosphoribosyl)-5-amino-4-(N-succinocarboxamide)-imidazole (R04591, EC 6.3.2.6). Catalysed by phosphoribosylaminoimidazole-succinocarboxamide synthase: purC (GN242_05460).
9. 1-(5'-Phosphoribosyl)-5-amino-4-(N-succinocarboxamide)-imidazole <=> 1-(5'-Phosphoribosyl)-5-amino-4-imidazolecarboxamide. 1-(5'-Phosphoribosyl)-5-amino-4-(N-succinocarboxamide)-imidazole <=> Fumarate + 1-(5'-Phosphoribosyl)-5-amino-4-imidazolecarboxamide (R04559, EC 4.3.2.2). Catalysed by adenylosuccinate lyase: purB (GN242_08340).
10. 1-(5'-Phosphoribosyl)-5-amino-4-imidazolecarboxamide => 1-(5'-Phosphoribosyl)-5-formamido-4-imidazolecarboxamide. 10-Formyltetrahydrofolate + 1-(5'-Phosphoribosyl)-5-amino-4-imidazolecarboxamide <=> Tetrahydrofolate + 1-(5'-Phosphoribosyl)-5-formamido-4-imidazolecarboxamide (R04560, EC 2.1.2.3). Catalysed by phosphoribosylaminoimidazolecarboxamide formyltransferase / IMP cyclohydrolase: purH (GN242_19680).
11. 1-(5'-Phosphoribosyl)-5-formamido-4-imidazolecarboxamide <=> IMP. IMP + H2O <=> 1-(5'-Phosphoribosyl)-5-formamido-4-imidazolecarboxamide (R01127, EC 3.5.4.10). Catalysed by phosphoribosylaminoimidazolecarboxamide formyltransferase / IMP cyclohydrolase: purH.

[Guanine ribonucleotide biosynthesis, IMP => GDP,GTP (module M00050, complete in this genome)]
1. IMP => Xanthosine 5'-phosphate. IMP + NAD+ + H2O <=> Xanthosine 5'-phosphate + NADH + H+ (R01130, EC 1.1.1.205). Catalysed by IMP dehydrogenase: guaB (GN242_05275).
2. Xanthosine 5'-phosphate => GMP. ATP + Xanthosine 5'-phosphate + Ammonia <=> AMP + Diphosphate + GMP (R01230, EC 6.3.5.2). Catalysed by GMP synthase (glutamine-hydrolysing): guaA (GN242_05280), GN242_11700. Alternatively: ATP + Xanthosine 5'-phosphate + L-Glutamine + H2O <=> AMP + Diphosphate + GMP + L-Glutamate (R01231, EC 6.3.5.2). Catalysed by GMP synthase (glutamine-hydrolysing): guaA, GN242_11700.
3. GMP <=> GDP. ATP + GMP <=> ADP + GDP (R00332, EC 2.7.4.8). Catalysed by guanylate kinase: GN242_20875.
4. GDP <=> GTP. ATP + GDP <=> ADP + GTP (R00330, EC 2.7.4.6). Catalysed by nucleoside-diphosphate kinase: GN242_05215.

[Adenine ribonucleotide biosynthesis, IMP => ADP,ATP (module M00049, complete in this genome)]
1. IMP => N6-(1,2-Dicarboxyethyl)-AMP. GTP + IMP + L-Aspartate <=> GDP + Orthophosphate + N6-(1,2-Dicarboxyethyl)-AMP (R01135, EC 6.3.4.4). Catalysed by adenylosuccinate synthase: GN242_18715.
2. N6-(1,2-Dicarboxyethyl)-AMP => AMP. N6-(1,2-Dicarboxyethyl)-AMP <=> Fumarate + AMP (R01083, EC 4.3.2.2). Catalysed by adenylosuccinate lyase: purB.
3. AMP <=> ADP. ATP + AMP <=> 2 ADP (R00127, EC 2.7.4.3). Catalysed by adenylate kinase: GN242_15930.
4. ADP <=> ATP. ATP + NDP <=> ADP + Nucleoside triphosphate (R00331, EC 2.7.4.6). Catalysed by nucleoside-diphosphate kinase: GN242_05215.

[Deoxyribonucleotide biosynthesis, ADP/GDP/CDP/UDP => dATP/dGTP/dCTP/dUTP (module M00053, complete in this genome)]
1. ADP => dADP. dADP + Thioredoxin disulfide + H2O <=> Thioredoxin + ADP (R02017, EC 1.17.4.1). Catalysed by ribonucleoside-diphosphate reductase alpha chain: nrdE (GN242_04780), nrdA (GN242_06495); ribonucleoside-diphosphate reductase beta chain: nrdF (GN242_04775), nrdB (GN242_06490).
2. dADP <=> dATP. ATP + dADP <=> ADP + dATP (R01137, EC 2.7.4.6). Catalysed by nucleoside-diphosphate kinase: GN242_05215.
3. New starting compound: GDP => dGDP. dGDP + Thioredoxin disulfide + H2O <=> GDP + Thioredoxin (R02019, EC 1.17.4.1). Catalysed by ribonucleoside-diphosphate reductase alpha chain: nrdE, nrdA; ribonucleoside-diphosphate reductase beta chain: nrdF, nrdB.
4. dGDP <=> dGTP. ATP + dGDP <=> ADP + dGTP (R01857, EC 2.7.4.6). Catalysed by nucleoside-diphosphate kinase: GN242_05215.
5. New starting compound: CDP => dCDP. dCDP + Thioredoxin disulfide + H2O <=> Thioredoxin + CDP (R02024, EC 1.17.4.1). Catalysed by ribonucleoside-diphosphate reductase alpha chain: nrdE, nrdA; ribonucleoside-diphosphate reductase beta chain: nrdF, nrdB.
6. dCDP => dCTP. ATP + dCDP <=> ADP + dCTP (R02326, EC 2.7.4.6). Catalysed by nucleoside-diphosphate kinase: GN242_05215.
7. New starting compound: UDP => dUDP. dUDP + Thioredoxin disulfide + H2O <=> Thioredoxin + UDP (R02018, EC 1.17.4.1). Catalysed by ribonucleoside-diphosphate reductase alpha chain: nrdE, nrdA; ribonucleoside-diphosphate reductase beta chain: nrdF, nrdB.
8. dUDP => dUTP. ATP + dUDP <=> ADP + dUTP (R02331, EC 2.7.4.6). Catalysed by nucleoside-diphosphate kinase: GN242_05215.

[Purine degradation, xanthine => urea (module M00546, partly present)]
1. Xanthine => Urate. Reaction R02103 or R02107. No gene is listed for this step.
2. Urate => 5-Hydroxyisourate. Urate + NADH + H+ + Oxygen <=> 5-Hydroxyisourate + NAD+ + H2O (R09514, EC 1.14.13.113). Catalysed by FAD-dependent urate hydroxylase: hpxO (GN242_09825); FAD-dependent urate hydroxylase: GN242_17225.
3. 5-Hydroxyisourate => 5-Hydroxy-2-oxo-4-ureido-2,5-dihydro-1H-imidazole-5-carboxylate. 5-Hydroxyisourate + H2O <=> 5-Hydroxy-2-oxo-4-ureido-2,5-dihydro-1H-imidazole-5-carboxylate (R06601, EC 3.5.2.17). Catalysed by 5-hydroxyisourate hydrolase: uraH (GN242_16800), uraH (GN242_19750).
4. 5-Hydroxy-2-oxo-4-ureido-2,5-dihydro-1H-imidazole-5-carboxylate => (S)-Allantoin. 5-Hydroxy-2-oxo-4-ureido-2,5-dihydro-1H-imidazole-5-carboxylate <=> (S)-Allantoin + CO2 (R06604, EC 4.1.1.97). Catalysed by 2-oxo-4-hydroxy-4-carboxy-5-ureidoimidazoline decarboxylase: uraD (GN242_16805).
5. (S)-Allantoin <=> Allantoate. (S)-Allantoin + H2O <=> Allantoate (R02425, EC 3.5.2.5). Catalysed by allantoinase: allB (GN242_18500); allantoinase: puuE (GN242_16880).
6. Allantoate <=> Urea. Reaction R02422. No gene is listed for this step.

[Adenine ribonucleotide degradation, AMP => Urate (module M00958, partly present)]
1. AMP => IMP. Reaction R00181. No gene is listed for this step.
2. IMP => Inosine. IMP + H2O <=> Inosine + Orthophosphate (R01126, EC 3.1.3.5). Catalysed by 5'-nucleotidase: GN242_14795; 5'/3'-nucleotidase: surE (GN242_04355); 5'-nucleotidase / UDP-sugar diphosphatase: ushA (GN242_15905).
3. From the substrate of step 1: AMP => Adenosine. AMP + H2O <=> Adenosine + Orthophosphate (R00183, EC 3.1.3.5). Catalysed by 5'-nucleotidase: GN242_14795; 5'/3'-nucleotidase: surE; 5'-nucleotidase / UDP-sugar diphosphatase: ushA.
4. Adenosine => Inosine. Adenosine + H2O <=> Inosine + Ammonia (R01560, EC 3.5.4.4). Catalysed by adenosine deaminase: GN242_09470; purine-nucleoside/S-methyl-5'-thioadenosine phosphorylase / adenosine deaminase: pgeF (GN242_04675), GN242_18350.
5. Inosine <=> Hypoxanthine. Inosine + Orthophosphate <=> Hypoxanthine + alpha-D-Ribose 1-phosphate (R01863, EC 2.4.2.1). Catalysed by purine-nucleoside phosphorylase: deoD (GN242_18060); purine-nucleoside/S-methyl-5'-thioadenosine phosphorylase / adenosine deaminase: pgeF, GN242_18350; purine/pyrimidine-nucleoside phosphorylase: ppnP (GN242_16455).
6. Hypoxanthine => Xanthine. Reaction R01768 or R01769. No gene is listed for this step.
7. Xanthine => Urate. Reaction R02103 or R02107. No gene is listed for this step.

[Guanine ribonucleotide degradation, GMP => Urate (module M00959, partly present)]
1. GMP => Guanosine. GMP + H2O <=> Guanosine + Orthophosphate (R01227, EC 3.1.3.5). Catalysed by 5'-nucleotidase: GN242_14795; 5'/3'-nucleotidase: surE; 5'-nucleotidase / UDP-sugar diphosphatase: ushA.
2. Guanosine <=> Guanine. Guanosine + Orthophosphate <=> Guanine + alpha-D-Ribose 1-phosphate (R02147, EC 2.4.2.1). Catalysed by purine-nucleoside phosphorylase: deoD; purine-nucleoside/S-methyl-5'-thioadenosine phosphorylase / adenosine deaminase: pgeF, GN242_18350; purine/pyrimidine-nucleoside phosphorylase: ppnP.
3. Guanine => Xanthine. Guanine + H2O <=> Xanthine + Ammonia (R01676, EC 3.5.4.3). Catalysed by guanine deaminase: guaD (GN242_10000).
4. Xanthine => Urate. Reaction R02103 or R02107. No gene is listed for this step.

[Further reactions]
  D-Ribose 5-phosphate => 5-Phospho-alpha-D-ribose 1-diphosphate. ATP + D-Ribose 5-phosphate <=> AMP + 5-Phospho-alpha-D-ribose 1-diphosphate (R01049, EC 2.7.6.1). Catalysed by ribose-phosphate pyrophosphokinase: prs (GN242_01685), prs (GN242_08735).
  1-(5'-Phosphoribosyl)-5-amino-4-imidazolecarboxamide <=> 5-Amino-4-imidazolecarboxyamide. 1-(5'-Phosphoribosyl)-5-amino-4-imidazolecarboxamide + Diphosphate <=> 5-Amino-4-imidazolecarboxyamide + 5-Phospho-alpha-D-ribose 1-diphosphate (R04378, EC 2.4.2.7). Catalysed by adenine phosphoribosyltransferase: GN242_15990.
  AMP => Adenine. AMP + H2O <=> Adenine + D-Ribose 5-phosphate (R00182, EC 3.2.2.4). Catalysed by AMP nucleosidase: GN242_08005; pyrimidine/purine-5'-nucleotide nucleosidase: GN242_04145.
  Hypoxanthine => IMP. IMP + Diphosphate <=> Hypoxanthine + 5-Phospho-alpha-D-ribose 1-diphosphate (R01132, EC 2.4.2.8). Catalysed by hypoxanthine phosphoribosyltransferase: GN242_17325.
  Adenine <=> Deoxyadenosine. Deoxyadenosine + Orthophosphate <=> Adenine + 2-Deoxy-D-ribose 1-phosphate (R02557, EC 2.4.2.1). Catalysed by purine-nucleoside phosphorylase: deoD.
  dAMP <=> dADP. ATP + dAMP <=> ADP + dADP (R01547, EC 2.7.4.3). Catalysed by adenylate kinase: GN242_15930.
  dAMP <=> Deoxyadenosine. dAMP + H2O <=> Deoxyadenosine + Orthophosphate (R02088, EC 3.1.3.5, 3.1.3.89). Catalysed by 5'-nucleotidase: GN242_14795; 5'/3'-nucleotidase: surE; 5'-deoxynucleotidase: GN242_06360; 5'-nucleotidase / UDP-sugar diphosphatase: ushA.
  Deoxyadenosine => Deoxyinosine. Deoxyadenosine + H2O <=> Deoxyinosine + Ammonia (R02556, EC 3.5.4.4). Catalysed by adenosine deaminase: GN242_09470.
  Deoxyinosine <=> Hypoxanthine. Deoxyinosine + Orthophosphate <=> Hypoxanthine + 2-Deoxy-D-ribose 1-phosphate (R02748, EC 2.4.2.1). Catalysed by purine-nucleoside phosphorylase: deoD.
  AMP <=> Adenine. AMP + Diphosphate <=> Adenine + 5-Phospho-alpha-D-ribose 1-diphosphate (R00190, EC 2.4.2.7). Catalysed by adenine phosphoribosyltransferase: GN242_15990.
  Inosine <=> IMP. ATP + Inosine <=> ADP + IMP (R01131, EC 2.7.1.73). Catalysed by inosine kinase: GN242_15920.
  Adenosine <=> Adenine. Adenosine + Orthophosphate <=> Adenine + alpha-D-Ribose 1-phosphate (R01561, EC 2.4.2.1). Catalysed by purine-nucleoside phosphorylase: deoD; purine-nucleoside/S-methyl-5'-thioadenosine phosphorylase / adenosine deaminase: pgeF, GN242_18350; purine/pyrimidine-nucleoside phosphorylase: ppnP.
  Xanthine => Xanthosine 5'-phosphate. Xanthosine 5'-phosphate + Diphosphate <=> Xanthine + 5-Phospho-alpha-D-ribose 1-diphosphate (R02142, EC 2.4.2.22, 2.4.2.8). Catalysed by hypoxanthine phosphoribosyltransferase: GN242_17325; xanthine phosphoribosyltransferase: GN242_16725.
  Xanthosine 5'-phosphate => Xanthosine. Xanthosine 5'-phosphate + H2O <=> Xanthosine + Orthophosphate (R02719, EC 3.1.3.5). Catalysed by 5'-nucleotidase: GN242_14795; 5'/3'-nucleotidase: surE; 5'-nucleotidase / UDP-sugar diphosphatase: ushA.
  Xanthosine <=> Xanthine. Xanthosine + Orthophosphate <=> Xanthine + alpha-D-Ribose 1-phosphate (R02297, EC 2.4.2.1). Catalysed by purine-nucleoside phosphorylase: deoD; purine/pyrimidine-nucleoside phosphorylase: ppnP.
  (S)-Allantoin <=> (R)(-)-Allantoin (R03925, EC 5.1.99.3). Catalysed by allantoin racemase: hpxA (GN242_16885).
  Allantoate => (S)-Ureidoglycine. Allantoate + H2O <=> (S)-Ureidoglycine + Ammonia + CO2 (R02423, EC 3.5.3.9). Catalysed by allantoate deiminase: allC (GN242_15845), hpxK (GN242_16810).
  (S)-Ureidoglycine => (S)-Ureidoglycolate. (S)-Ureidoglycine + H2O <=> (S)-Ureidoglycolate + Ammonia (R05554, EC 3.5.3.26). Catalysed by (S)-ureidoglycine aminohydrolase: allE (GN242_15855).
  (S)-Ureidoglycolate <=> Urea + Glyoxylate. (S)-Ureidoglycolate <=> Glyoxylate + Urea (R00776, EC 4.3.2.3). Catalysed by ureidoglycolate lyase: GN242_15670.
  (S)-Ureidoglycolate => Oxalureate. (S)-Ureidoglycolate + NAD+ <=> Oxalureate + NADH + H+ (R02935, EC 1.1.1.350). Catalysed by ureidoglycolate dehydrogenase (NAD+): allD (GN242_15840).
  Oxalureate => Oxamate + Carbamoyl phosphate. Carbamoyl phosphate + Oxamate <=> Orthophosphate + Oxalureate (R02937, EC 2.1.3.5). Catalysed by oxamate carbamoyltransferase: GN242_16855.
  Carbamoyl phosphate => HCO3- + Ammonia. ATP + Ammonia + HCO3- <=> ADP + Carbamoyl phosphate + H2O (R00150, EC 2.7.2.2). Catalysed by carbamate kinase: GN242_15820.
  Oxamate => Oxalate + Ammonia. Oxamate + H2O <=> Oxalate + Ammonia (R11617, EC 3.5.1.126). Catalysed by oxamate amidohydrolase: GN242_16845.
  (S)-Ureidoglycolate => Oxalureate. (S)-Ureidoglycolate + NADP+ <=> Oxalureate + NADPH + H+ (R02936, EC 1.1.1.154). Catalysed by ureidoglycolate dehydrogenase (NAD+): allD.
  (S)-Ureidoglycine => Glycine + Oxalureate. (S)-Ureidoglycine + Glyoxylate <=> Glycine + Oxalureate (R10908, EC 2.6.1.112). Catalysed by (S)-ureidoglycine---glyoxylate transaminase: GN242_16815.
  P1,P4-Bis(5'-adenosyl)tetraphosphate => ADP. P1,P4-Bis(5'-adenosyl)tetraphosphate + H2O <=> 2 ADP (R00125, EC 3.6.1.41). Catalysed by bis(5'-nucleosyl)-tetraphosphatase (symmetrical): apaH (GN242_17785).
  ATP => AMP. ATP + H2O <=> AMP + Diphosphate (R00087, EC 3.6.1.9). Catalysed by nucleoside triphosphate diphosphatase: mazG (GN242_04185).
  ATP => 3',5'-Cyclic AMP. ATP <=> 3',5'-Cyclic AMP + Diphosphate (R00089, EC 4.6.1.1). Catalysed by adenylate cyclase, class 1: GN242_20090.
  3',5'-Cyclic AMP => AMP. 3',5'-Cyclic AMP + H2O <=> AMP (R00191, EC 3.1.4.53). Catalysed by 3',5'-cyclic-AMP phosphodiesterase: cpdA (GN242_02935).
  ATP => dATP. ATP + Formate <=> dATP + CO2 + H2O (R11634, EC 1.1.98.6). Catalysed by ribonucleoside-triphosphate reductase (formate): nrdD (GN242_02550).
  GMP => IMP. IMP + Ammonia + NADP+ <=> GMP + NADPH + H+ (R01134, EC 1.7.1.7). Catalysed by GMP reductase: GN242_17540.
  GMP <=> Guanosine. ATP + Guanosine <=> ADP + GMP (R01228, EC 2.7.1.73). Catalysed by inosine kinase: GN242_15920.
  Guanine => GMP. GMP + Diphosphate <=> Guanine + 5-Phospho-alpha-D-ribose 1-diphosphate (R01229, EC 2.4.2.22, 2.4.2.8). Catalysed by hypoxanthine phosphoribosyltransferase: GN242_17325; xanthine phosphoribosyltransferase: GN242_16725.
  dGTP => dGMP. dGTP + H2O <=> dGMP + Diphosphate (R01855, EC 3.6.1.-). Catalysed by XTP/dITP diphosphohydrolase: rdgB (GN242_03630).
  dGMP <=> Deoxyguanosine. dGMP + H2O <=> Deoxyguanosine + Orthophosphate (R01968, EC 3.1.3.5, 3.1.3.89). Catalysed by 5'-nucleotidase: GN242_14795; 5'/3'-nucleotidase: surE; 5'-deoxynucleotidase: GN242_06360; 5'-nucleotidase / UDP-sugar diphosphatase: ushA.
  dGMP <=> dGDP. ATP + dGMP <=> ADP + dGDP (R02090, EC 2.7.4.8). Catalysed by guanylate kinase: GN242_20875.
  N6-Succino-2-amino-2'-deoxyadenylate => dZMP. N6-Succino-2-amino-2'-deoxyadenylate <=> dZMP + Fumarate (R12851, EC 4.3.2.2). Catalysed by adenylosuccinate lyase: purB.
  dZMP => dZDP. dZMP + ATP <=> dZDP + ADP (R12852, EC 2.7.4.8). Catalysed by guanylate kinase: GN242_20875.
  dZDP => dZTP. dZDP + ATP <=> dZTP + ADP (R12853, EC 2.7.4.6). Catalysed by nucleoside-diphosphate kinase: GN242_05215.
  Deoxyguanosine <=> Guanine. Deoxyguanosine + Orthophosphate <=> Guanine + 2-Deoxy-D-ribose 1-phosphate (R01969, EC 2.4.2.1). Catalysed by purine-nucleoside phosphorylase: deoD.
  dGTP => Deoxyguanosine. dGTP + H2O <=> Deoxyguanosine + Triphosphate (R01856, EC 3.1.5.1). Catalysed by dGTPase: GN242_17155.
  GTP => GMP. GTP + H2O <=> GMP + Diphosphate (R00426, EC 3.6.1.9). Catalysed by nucleoside triphosphate diphosphatase: mazG.
  GTP => Guanosine 3'-diphosphate 5'-triphosphate. ATP + GTP <=> AMP + Guanosine 3'-diphosphate 5'-triphosphate (R00429, EC 2.7.6.5). Catalysed by GTP pyrophosphokinase: relA (GN242_04180); GTP diphosphokinase / guanosine-3',5'-bis(diphosphate) 3'-diphosphatase: spoT (GN242_20885).
  Guanosine 3'-diphosphate 5'-triphosphate <=> Guanosine 3',5'-bis(diphosphate). Guanosine 3'-diphosphate 5'-triphosphate + H2O <=> Guanosine 3',5'-bis(diphosphate) + Orthophosphate (R03409, EC 3.6.1.11, 3.6.1.40). Catalysed by exopolyphosphatase / guanosine-5'-triphosphate,3'-diphosphate pyrophosphatase: ppx (GN242_05365), gppA (GN242_20215).
  Guanosine 3',5'-bis(diphosphate) <=> GDP. Guanosine 3',5'-bis(diphosphate) + H2O <=> GDP + Diphosphate (R00336, EC 3.1.7.2). Catalysed by GTP diphosphokinase / guanosine-3',5'-bis(diphosphate) 3'-diphosphatase: spoT.
  GTP => 3',5'-Cyclic GMP. GTP <=> 3',5'-Cyclic GMP + Diphosphate (R00434, EC 4.6.1.1). Catalysed by adenylate cyclase, class 1: GN242_20090.
  GTP => dGTP. GTP + Formate <=> dGTP + CO2 + H2O (R11633, EC 1.1.98.6). Catalysed by ribonucleoside-triphosphate reductase (formate): nrdD.
  ITP => IDP. ITP + H2O <=> IDP + Orthophosphate (R00719, EC 3.6.1.73). Catalysed by inosine/xanthosine triphosphatase: yjjX (GN242_17965).
  IDP <=> ITP. ATP + IDP <=> ADP + ITP (R00722, EC 2.7.4.6). Catalysed by nucleoside-diphosphate kinase: GN242_05215.
  ITP => IMP. ITP + H2O <=> IMP + Diphosphate (R00720, EC 3.6.1.66). Catalysed by XTP/dITP diphosphohydrolase: rdgB; nucleoside triphosphate diphosphatase: mazG.
  ADP-ribose => D-Ribose 5-phosphate. ADP-ribose + H2O <=> AMP + D-Ribose 5-phosphate (R01054, EC 3.6.1.13, 3.6.1.-). Catalysed by ADP-ribose diphosphatase: GN242_02925; ADP compounds hydrolase: nudE (GN242_01520).
  alpha-D-Ribose 1-phosphate <=> D-Ribose 5-phosphate (R01057, EC 5.4.2.2, 5.4.2.7). Catalysed by phosphoglucomutase: GN242_14710; phosphopentomutase: deoB (GN242_18065).
  XTP => Xanthosine 5'-phosphate. XTP + H2O <=> Xanthosine 5'-phosphate + Diphosphate (R02720, EC 3.6.1.66). Catalysed by XTP/dITP diphosphohydrolase: rdgB.
  dIDP <=> dITP. ATP + dIDP <=> ADP + dITP (R03530, EC 2.7.4.6). Catalysed by nucleoside-diphosphate kinase: GN242_05215.
  dITP => 2'-Deoxyinosine 5'-phosphate. dITP + H2O <=> 2'-Deoxyinosine 5'-phosphate + Diphosphate (R03531, EC 3.6.1.66). Catalysed by XTP/dITP diphosphohydrolase: rdgB.
  3'-AMP => Adenosine. 3'-AMP + H2O <=> Adenosine + Orthophosphate (R01562, EC 3.1.3.6). Catalysed by 5'/3'-nucleotidase: surE.
  Guanosine 3'-phosphate => Guanosine. Guanosine 3'-phosphate + H2O <=> Guanosine + Orthophosphate (R02148, EC 3.1.3.6). Catalysed by 5'/3'-nucleotidase: surE.
  Sulfate => Adenylyl sulfate. ATP + Sulfate <=> Diphosphate + Adenylyl sulfate (R00529, EC 2.7.7.4). Catalysed by sulfate adenylyltransferase subunit 1: cysN (GN242_04280); sulfate adenylyltransferase subunit 2: cysD (GN242_04275).
  Adenylyl sulfate => 3'-Phosphoadenylyl sulfate. ATP + Adenylyl sulfate <=> ADP + 3'-Phosphoadenylyl sulfate (R00509, EC 2.7.1.25). Catalysed by adenylylsulfate kinase: cysC (GN242_04285).

[Modules complete in this genome]
  De novo purine biosynthesis, PRPP + glutamine => IMP (M00048)
  Adenine ribonucleotide biosynthesis, IMP => ADP,ATP (M00049)
  Guanine ribonucleotide biosynthesis, IMP => GDP,GTP (M00050)
  Deoxyribonucleotide biosynthesis, ADP/GDP/CDP/UDP => dATP/dGTP/dCTP/dUTP (M00053)
  PRPP biosynthesis, ribose-5P => PRPP (M00005)
